Transcriptional misregulation in cancer - Panthera leo (lion)
KEGG pathway plez05202
Organism: Panthera leo (lion) (Eukaryotes > Animals > Mammals > Carnivora)
Derived from the reference map by orthology, which does not show that the pathway is active here.
Class: Human Diseases > Cancer: overview

In tumor cells, genes encoding transcription factors (TFs) are often amplified, deleted, rearranged via chromosomal translocation and inversion, or subjected to point mutations that result in a gain- or loss-of- function. In hematopoietic cancers and solid tumors, the translocations and inversions increase or deregulate transcription of the oncogene. Recurrent chromosome translocations generate novel fusion oncoproteins, which are common in myeloid cancers and soft-tissue sarcomas. The fusion proteins have aberrant transcriptional function compared to their wild-type counterparts. These fusion transcription factors alter expression of target genes, and thereby result in a variety of altered cellular properties that contribute to the tumourigenic process.

Interactions and regulation (reference wiring, genes placed by orthology):
* Key: -> activation, -| inhibition, => induced expression, =| repressed expression, --- binding, -+- dissociation, ..> indirect effect, -/- lost interaction, ... state change.
* SP1 --- ZBTB17
* CEBPA => PER2
* LYL1 --- TCF3
* SPI1 => CD14; 122209447 [ITGAM]; FCGR1A
* RXRA/RXRB/RXRG --- PPARG
* SIN3A --- NCOR1
* NFKBIZ --- NFKB1/RELA

Genes:
* HPGD (122217694): 15-hydroxyprostaglandin dehydrogenase (NAD) [K00069; EC 1.1.1.141]
* FUT8 (122222837): glycoprotein 6-alpha-L-fucosyltransferase [K00717; EC 2.4.1.68]
* 122213659: leukocyte elastase [K01327; EC 3.4.21.37]
* PLAT (122217581): tissue plasminogen activator [K01343; EC 3.4.21.68]
* PLAU (122202007): urokinase plasminogen activator [K01348; EC 3.4.21.73]
* 122199714: matrix metalloproteinase-3 (stromelysin 1, progelatinase) [K01394; EC 3.4.24.17]
* WNT16 (122210448): wingless-type MMTV integration site family, member 16 [K01558]
* BAX (122207795): apoptosis regulator BAX [K02159]
* BCL2A1 (122221508): hematopoietic Bcl-2-related protein A1 [K02162]
* CDK9 (122205182): cyclin-dependent kinase 9 [K02211; EC 2.7.11.22, 2.7.11.23]
* NFKB1 (122218004): nuclear factor NF-kappa-B p105 subunit [K02580]
* NGFR (122206273): tumor necrosis factor receptor superfamily member 16 [K02583]
* PER2 (122226855): period circadian protein 2 [K02633]
* CD40 (122215467): tumor necrosis factor receptor superfamily member 5 [K03160]
* TRAF1 (122205046): TNF receptor-associated factor 1 [K03172]
* NTRK1 (122211942): neurotrophic tyrosine kinase receptor type 1 [K03176; EC 2.7.10.1]
* ETV7 (122219831): ETS translocation variant 6/7 [K03211]
* ETV6 (122224248): ETS translocation variant 6/7 [K03211]
* POLK (122221698): DNA polymerase kappa [K03511; EC 2.7.7.7]
* PDGFA (122210061): platelet-derived growth factor subunit A [K04359]
* ELK4 (122211784): ETS domain-containing protein Elk-4 [K04376]
* MYC (122211098): Myc proto-oncogene protein [K04377]
* IL1R2 (122215929): interleukin 1 receptor type II [K04387]
* TGFBR2 (122230037): TGF-beta receptor type-2 [K04388; EC 2.7.11.30]
* CD14 (122218727): monocyte differentiation antigen CD14 [K04391]
* GADD45G (122205079): growth arrest and DNA-damage-inducible protein [K04402]
* GADD45B (122213261): growth arrest and DNA-damage-inducible protein [K04402]
* GADD45A (122227766): growth arrest and DNA-damage-inducible protein [K04402]
* TP53 (122206426): tumor protein p53 [K04451]
* DDIT3 (122224739): DNA damage-inducible transcript 3 [K04452]
* MAX (122222834): Max protein [K04453]
* MEF2C (122222476): MADS-box transcription enhancer factor 2C [K04454]
* BCL2L1 (122215688): Bcl-2-like 1 (apoptosis regulator Bcl-X) [K04570]
* NCOR1 (122207352): nuclear receptor co-repressor 1 [K04650]
* SMAD1 (122217818): mothers against decapentaplegic homolog 1 [K04676]
* SP1 (122224615): transcription factor Sp1 [K04684]
* ATM (122200543): serine-protein kinase ATM [K04728; EC 2.7.11.1]
* RELA (122199286): transcription factor p65 [K04735]
* IL3 (122229954): interleukin 3 [K04736]
* IL2RB (122225091): interleukin 2 receptor beta [K05069]
* IGF1R (122221672): insulin-like growth factor 1 receptor [K05087; EC 2.7.10.1]
* CSF1R (122226362): macrophage colony-stimulating factor 1 receptor [K05090; EC 2.7.10.1]
* FLT3 (122220415): fms-related tyrosine kinase 3 [K05092; EC 2.7.10.1]
* FLT1 (122220373): FMS-like tyrosine kinase 1 [K05096; EC 2.7.10.1]
* MET (122210195): proto-oncogene tyrosine-protein kinase Met [K05099; EC 2.7.10.1]
* IL6 (122213501): interleukin 6 [K05405]
* CD86 (122229975): CD86 antigen [K05413]
* CSF2 (122200288): granulocyte-macrophage colony-stimulating factor [K05427]
* IGF1 (122225002): insulin-like growth factor 1 [K05459]
* PTK2 (122211150): focal adhesion kinase 1 [K05725; EC 2.7.10.2]
* PTCRA (122219022): pre T-cell antigen receptor alpha [K06056]
* HDAC2 (122220300): histone deacetylase 1/2 [K06067; EC 3.5.1.98]
* HDAC1 (122226988): histone deacetylase 1/2 [K06067; EC 3.5.1.98]
* 122209447: integrin alpha M [K06461]
* FCGR1A (122228619): high affinity immunoglobulin gamma Fc receptor I [K06498]
* PROM1 (122218596): prominin 1 [K06532]
* ITGB7 (122224607): integrin beta 7 [K06590]
* CDKN2C (122227027): cyclin-dependent kinase inhibitor 2C [K06622]
* CDKN1B (122224265): cyclin-dependent kinase inhibitor 1B [K06624]
* CDKN1A (122219837): cyclin-dependent kinase inhibitor 1A [K06625]
* CCNA2 (122217900): cyclin-A [K06627]
* CCNA1 (122228714): cyclin-A [K06627]
* MDM2 (122224813): E3 ubiquitin-protein ligase Mdm2 [K06643; EC 2.3.2.27]
* 122222684: immunoglobulin heavy chain [K06856]
* FOXO1 (122200401): forkhead box protein O1 [K07201]
* HHEX (122202464): homeobox protein HEX [K08024]
* RUNX1 (122198797): runt-related transcription factor 1 [K08367]
* RXRA (122205286): retinoid X receptor alpha [K08524]
* RXRB (122219759): retinoid X receptor beta [K08525]
* RXRG (122212001): retinoid X receptor gamma [K08526]
* RARA (122206434): retinoic acid receptor alpha [K08527]
* PPARG (122203895): peroxisome proliferator-activated receptor gamma [K08530]
* NR4A3 (122204788): nuclear receptor subfamily 4 group A member 3 [K08559]
* CDK14 (122207360): cyclin-dependent kinase 14 [K08821; EC 2.7.11.22]
* BMP2K (122218115): BMP2 inducible kinase [K08854; EC 2.7.11.1]
* MAF (122208584): transcription factor Maf [K09035]
* ATF1 (122224546): activating transcription factor 1 [K09053]
* 122229308: activating transcription factor 1 [K09053]
* CEBPA (122208002): CCAAT/enhancer binding protein (C/EBP), alpha [K09055]
* TCF3 (122213680): transcription factor E2-alpha [K09063]
* MYCN (122215158): N-myc proto-oncogene protein [K09109]
* KMT2A (122201062): [histone H3]-lysine4 N-trimethyltransferase MLL1 [K09186; EC 2.1.1.354]
* WT1 (122199340): Wilms tumor protein 1 [K09234]
* REL (122216085): c-Rel proto-oncogene protein [K09254]
* RUNX2 (122219978): runt-related transcription factor 2 [K09278]
* PAX8 (122215254): paired box protein 8 [K09293]
* ZEB1 (122224021): zinc finger homeobox protein 1 [K09299]
* TLX1 (122202037): T-cell leukemia homeobox protein 1 [K09340]
* PBX1 (122212267): pre-B-cell leukemia transcription factor 1 [K09355]
* PAX3 (122226692): paired box protein 3/7 [K09381]
* PAX7 (122227685): paired box protein 3/7 [K09381]
* PAX5 (122205409): paired box protein 5 [K09383]
* ETV1 (122208262): ets translocation variant 1 [K09431]
* ERG (122198882): transcriptional regulator ERG [K09435]
* FLI1 (122199476): friend leukemia integration 1 transcription factor [K09436]
* FEV (122228471): ETS oncogene family protein FEV [K09437]
* SPI1 (122199256): transcription factor PU.1 [K09438]
* MITF (122214565): microphthalmia-associated transcription factor [K09455]
* TMPRSS2 (122230313): transmembrane protease serine 2 [K09633; EC 3.4.21.122]
* CXCL8 (122217113): interleukin 8 [K10030]
* 122218152: interleukin 8 [K10030]
* CEBPB (122215427): CCAAT/enhancer binding protein (C/EBP), beta [K10048]
* CEBPE (122221277): CCAAT/enhancer binding protein (C/EBP), epsilon [K10051]
* RUNX1T1 (122210561): CBFA2/RNUX1 translocation partner 1 [K10053]
* PML (122221810): E3 SUMO-protein ligase PML [K10054; EC 2.3.2.-]
* ZBTB16 (122201390): zinc finger and BTB domain-containing protein 16 [K10055]
* JUP (122206520): junction plakoglobin [K10056]
* IGFBP3 (122205284): insulin-like growth factor-binding protein 3 [K10138]
* DDB2 (122199249): DNA damage-binding protein 2 [K10140]
* CCND2 (122224124): G1/S-specific cyclin-D2 [K10151]
* ZBTB17 (122227214): zinc finger and BTB domain-containing protein 17 [K10500]
* MPO (122206099): myeloperoxidase [K10789; EC 1.11.2.2]
* 122211672: histone H3.3A [K11253]
* 122219297: histone H3.1-like [K11253]
* 122219408: histone H3.1 [K11253]
* 122219413: histone H3.1 [K11253]
* 122219452: histone H3.1 [K11253]
* NSD2 (122218688): [histone H3]-lysine36 N-dimethyltransferase NSD2 [K11424; EC 2.1.1.357]
* DOT1L (122213711): [histone H3]-lysine79 N-trimethyltransferase [K11427; EC 2.1.1.360]
* 122212672: lysine-specific demethylase 6A [K11447; EC 1.14.11.68]
* JMJD1C (122202788): jumonji domain-containing protein 1C [K11449; EC 1.14.11.-]
* BMI1 (122223954): polycomb group RING finger protein 4 [K11459]
* SIN3A (122221773): paired amphipathic helix protein Sin3a [K11644]
* DDX5 (122206986): probable ATP-dependent RNA helicase DDX5 [K12823; EC 5.6.2.7]
* FUS (122209731): RNA-binding protein FUS isoform X1 [K13098]
* PRCC (122211730): (RefSeq) proline-rich protein PRCC [K13105]
* EWSR1 (122203064): (RefSeq) RNA-binding protein EWS isoform X1 [K13209]
* BAK1 (122219783): Bcl-2 homologous antagonist/killer [K14021]
* NFKBIZ (122229948): NF-kappa-B inhibitor zeta [K14242]
* TAF15 (122206117): transcription initiation factor TFIID subunit 15 [K14651]
* MEN1 (122200570): menin [K14970]
* MLLT3 (122205551): YEATS domain-containing protein 1/3 [K15187]
* MLLT1 (122213830): YEATS domain-containing protein 1/3 [K15187]
* CCNT1 (122224490): cyclin T [K15188]
* CCNT2 (122225835): cyclin T [K15188]
* SLC45A3 (122212224): solute carrier family 45, member 3 [K15379]
* ARNT2 (122221518): aryl hydrocarbon receptor nuclear translocator 2 [K15589]
* ETV4 (122207045): ets translocation variant 4 [K15592]
* ETV5 (122230285): ets translocation variant 5 [K15593]
* LYL1 (122214029): protein lyl-1 [K15604]
* KLF3 (122218319): krueppel-like factor 3 [K15605]
* TLX3 (122201431): T-cell leukemia homeobox protein 3 [K15607]
* PBX3 (122205621): pre-B-cell leukemia transcription factor 3 [K15610]
* LMO2 (122200310): rhombotin-2 [K15612]
* MEIS1 (122216130): homeobox protein Meis1 [K15613]
* SIX1 (122221356): homeobox protein SIX1 [K15614]
* SIX4 (122222786): homeobox protein SIX4 [K15615]
* EYA1 (122211093): eyes absent homolog 1 [K15616; EC 3.1.3.48]
* LDB1 (122201941): LIM domain-binding protein 1 [K15617]
* BCL6 (122198926): B-cell lymphoma 6 protein [K15618]
* SPINT1 (122222557): Kunitz-type protease inhibitor 1 [K15619]
* MLF1 (122230214): myeloid leukemia factor 1 [K15622]
* SS18 (122202994): protein SSXT [K15623]
* SS18L1 (122215333): protein SSXT [K15623]
* NUPR1 (122210174): nuclear protein 1 [K15626]
* ASPSCR1 (122206454): tether containing UBX domain for GLUT4 [K15627]
* 122199437: baculoviral IAP repeat-containing protein 2/3 [K16060]
* BIRC2 (122199523): baculoviral IAP repeat-containing protein 2/3 [K16060]
* HOXA10 (122213511): homrobox protein Hox-A10 [K17443]
* ID2 (122216643): DNA-binding protein inhibitor ID2 [K17693]
* DUSP6 (122224896): dual specificity protein phosphatase 6 [K21946; EC 3.1.3.16, 3.1.3.48]
* HOXA9 (122213510): homeobox protein Hox-A9 [K21950]
* HOXA11 (122213512): homeobox protein Hox-A11 [K21951]
* BCL11B (122223113): B-cell lymphoma/leukemia 11B [K22046]
